# Biotin metabolism - Novosphingobium rhizosphaerae
KEGG pathway nrz00780
Organism: Novosphingobium rhizosphaerae (Prokaryotes > Bacteria > Alphaproteobacteria > Novosphingobium)
The steps and any description are KEGG's general ones. This genome's genes are matched to them by orthology.
Only part of this genome's gene assignments is listed here.
Class: Metabolism > Metabolism of cofactors and vitamins

Reactions:
Malonyl-[acp] methyl ester => 3-Ketoglutaryl-[acp] methyl ester. Malonyl-[acp] methyl ester + Malonyl-[acyl-carrier protein] <=> 3-Ketoglutaryl-[acp] methyl ester + CO2 + Acyl-carrier protein (R10115, EC 2.3.1.179). Catalysed by 3-oxoacyl-[acyl-carrier-protein] synthase II: fabF (R9J51_18820).
Enoylglutaryl-[acp] methyl ester => Glutaryl-[acp] methyl ester. Enoylglutaryl-[acp] methyl ester + NADPH + H+ <=> Glutaryl-[acp] methyl ester + NADP+ (R10118, EC 1.3.1.10). Catalysed by enoyl-[acyl-carrier protein] reductase I: fabI (R9J51_04065).
Glutaryl-[acp] methyl ester => 3-Ketopimeloyl-[acp] methyl ester. Glutaryl-[acp] methyl ester + Malonyl-[acyl-carrier protein] <=> 3-Ketopimeloyl-[acp] methyl ester + CO2 + Acyl-carrier protein (R10119, EC 2.3.1.179). Catalysed by 3-oxoacyl-[acyl-carrier-protein] synthase II: fabF.
Enoylpimeloyl-[acp] methyl ester => Pimeloyl-[acyl-carrier protein] methyl ester. Enoylpimeloyl-[acp] methyl ester + NADPH + H+ <=> Pimeloyl-[acyl-carrier protein] methyl ester + NADP+ (R10122, EC 1.3.1.10). Catalysed by enoyl-[acyl-carrier protein] reductase I: fabI.
Dethiobiotin => Biotin. Dethiobiotin + Sulfur donor + 2 S-Adenosyl-L-methionine + 2 e- + 2 H+ <=> Biotin + 2 L-Methionine + 2 5'-Deoxyadenosine (R01078, EC 2.8.1.6). Catalysed by biotin synthase: bioB (R9J51_01820).
